A KEGG organism pathway
Organism: Proteus hauseri (Prokaryotes > Bacteria > Enterobacteria > Proteus)
Projected from a reference pathway through KEGG orthologs, so not all of it need apply to this organism.

[Reactions]
  L-Glutamate => L-Glutamyl 5-phosphate. ATP + L-Glutamate <=> ADP + L-Glutamyl 5-phosphate (R00239, EC 2.7.2.11). Catalysed by glutamate 5-kinase: PH4a_11540.
  L-Glutamyl 5-phosphate => L-Glutamate 5-semialdehyde. L-Glutamate 5-semialdehyde + Orthophosphate + NADP+ <=> L-Glutamyl 5-phosphate + NADPH + H+ (R03313, EC 1.2.1.41). Catalysed by glutamate-5-semialdehyde dehydrogenase: proA (PH4a_11545).

Name of this pathway: Carbapenem biosynthesis - Proteus hauseri
KEGG pathway phau00332
Class: Metabolism > Biosynthesis of other secondary metabolites
